Atrazine degradation - Kwoniella bestiolae
KEGG pathway kbi00791
Organism: Kwoniella bestiolae (Eukaryotes > Fungi > Basidiomycetes > Tremellomycetes)
The steps and any description are KEGG's general ones. This genome's genes are matched to them by orthology.
Class: Metabolism > Xenobiotics biodegradation and metabolism

Reactions:
  Urea => CO2. Urea + H2O <=> CO2 + 2 Ammonia (R00131, EC 3.5.1.5). Catalysed by urease: I302_101893 (30204973).
  Urea => Urea-1-carboxylate. ATP + Urea + HCO3- <=> ADP + Orthophosphate + Urea-1-carboxylate (R00774, EC 6.3.4.6). Catalysed by urea/guanidine carboxylase: I302_106426 (30210715).
  Urea => HCO3-. Urea + 2 H2O <=> HCO3- + 2 Ammonia (R13420, EC 3.5.1.5). Catalysed by urease: I302_101893.
  ATP + Guanidine + HCO3- <=> ADP + Orthophosphate + Carboxyguanidine (R13626, EC 6.3.4.26). Catalysed by urea/guanidine carboxylase: I302_106426.
